Regulon: Cagra.0799s0114 targets
Species: Capsella grandiflora
Database: PlantRegMap
Method: promoter scan with the factor's binding motif, no further support

Genes with the motif in their promoter (359):
Cagra.8586s0005 Cagra.27717s0001 Cagra.1562s0031 Cagra.1451s0011 Cagra.0834s0023 Cagra.3628s0007 Cagra.1952s0022 Cagra.20893s0002 Cagra.0993s0018 Cagra.5180s0004 Cagra.1517s0023 Cagra.0248s0016 Cagra.3055s0015 Cagra.3501s0105 Cagra.1674s0003 Cagra.14002s0007 Cagra.2356s0001 Cagra.3696s0001 Cagra.26706s0001 Cagra.2111s0001 Cagra.0605s0063 Cagra.0239s0052 Cagra.2310s0020 Cagra.9781s0002 Cagra.0535s0006
Cagra.4091s0010 Cagra.3527s0011 Cagra.0824s0087 Cagra.2774s0010 Cagra.0402s0067 Cagra.1838s0033 Cagra.27230s0001 Cagra.2104s0018 Cagra.3262s0025 Cagra.0612s0108 Cagra.11220s0006 Cagra.1195s0017 Cagra.5557s0006 Cagra.1401s0001 Cagra.0096s0006 Cagra.1372s0023 Cagra.0894s0013 Cagra.0133s0064 Cagra.8372s0013 Cagra.6207s0003 Cagra.0389s0014 Cagra.1822s0072 Cagra.5070s0002 Cagra.1671s0190 Cagra.4091s0021
Cagra.2306s0009 Cagra.1183s0004 Cagra.3356s0070 Cagra.0821s0004 Cagra.3631s0012 Cagra.2374s0041 Cagra.3402s0002 Cagra.24333s0004 Cagra.8940s0001 Cagra.0792s0006 Cagra.0906s0005 Cagra.2623s0004 Cagra.0084s0022 Cagra.0799s0067 Cagra.1535s0009 Cagra.0456s0004 Cagra.8372s0006 Cagra.0686s0020 Cagra.0484s0006 Cagra.2440s0001 Cagra.2337s0007 Cagra.10290s0005 Cagra.1097s0007 Cagra.1981s0022 Cagra.0799s0030
Cagra.2613s0001 Cagra.12428s0011 Cagra.1884s0004 Cagra.0645s0010 Cagra.0568s0035 Cagra.0990s0001 Cagra.5950s0004 Cagra.2520s0001 Cagra.0751s0032 Cagra.0926s0071 Cagra.4273s0004 Cagra.9701s0003 Cagra.3145s0005 Cagra.0050s0068 Cagra.0736s0028 Cagra.1013s0053 Cagra.1225s0044 Cagra.1671s0313 Cagra.4268s0012 Cagra.4138s0008 Cagra.1036s0003 Cagra.5647s0055 Cagra.3704s0004 Cagra.5954s0007 Cagra.2097s0024
Cagra.4845s0013 Cagra.0926s0076 Cagra.5868s0001 Cagra.0001s0021 Cagra.0860s0011 Cagra.6767s0002 Cagra.17706s0001 Cagra.2622s0046 Cagra.1655s0042 Cagra.11026s0002 Cagra.5862s0004 Cagra.1707s0011 Cagra.3528s0011 Cagra.1595s0015 Cagra.1136s0012 Cagra.1704s0001 Cagra.15036s0031 Cagra.2098s0038 Cagra.21329s0001 Cagra.9785s0006 Cagra.1696s0052 Cagra.25917s0002 Cagra.5647s0047 Cagra.4714s0005 Cagra.0716s0077
Cagra.4396s0008 Cagra.0139s0005 Cagra.7458s0002 Cagra.4909s0037 Cagra.3005s0003 Cagra.27644s0001 Cagra.1013s0065 Cagra.25977s0001 Cagra.6321s0005 Cagra.1125s0007 Cagra.16178s0002 Cagra.2117s0045 Cagra.3346s0026 Cagra.1670s0011 Cagra.4395s0099 Cagra.1787s0006 Cagra.0003s0004 Cagra.3467s0041 Cagra.2179s0009 Cagra.1136s0013 Cagra.15569s0001 Cagra.2848s0057 Cagra.8472s0005 Cagra.2704s0002 Cagra.3373s0026
Cagra.2381s0010 Cagra.4091s0016 Cagra.4444s0001 Cagra.25240s0001 Cagra.3160s0003 Cagra.0664s0004 Cagra.3517s0042 Cagra.0026s0022 Cagra.0090s0012 Cagra.8333s0003 Cagra.0483s0010 Cagra.0664s0054 Cagra.3782s0011 Cagra.5118s0027 Cagra.1822s0008 Cagra.0463s0008 Cagra.1671s0314 Cagra.4290s0012 Cagra.3285s0016 Cagra.1062s0013 Cagra.1365s0064 Cagra.0891s0029 Cagra.2238s0011 Cagra.1443s0011 Cagra.7937s0001
Cagra.3517s0008 Cagra.2350s0031 Cagra.4586s0006 Cagra.1884s0010 Cagra.2026s0014 Cagra.23439s0001 Cagra.10304s0009 Cagra.0796s0015 Cagra.6152s0007 Cagra.1838s0015 Cagra.9568s0009 Cagra.2793s0002 Cagra.0664s0059 Cagra.2129s0006 Cagra.0380s0049 Cagra.0568s0113 Cagra.0998s0007 Cagra.0751s0027 Cagra.0248s0087 Cagra.2623s0009 Cagra.1777s0032 Cagra.1822s0062 Cagra.0157s0001 Cagra.1085s0084 Cagra.3823s0009
Cagra.1725s0019 Cagra.0483s0081 Cagra.1365s0047 Cagra.1671s0191 Cagra.21133s0001 Cagra.4440s0004 Cagra.2848s0008 Cagra.0448s0023 Cagra.0605s0106 Cagra.28753s0001 Cagra.0352s0005 Cagra.0448s0030 Cagra.2230s0005 Cagra.1232s0018 Cagra.3325s0010 Cagra.0926s0075 Cagra.27443s0001 Cagra.0686s0008 Cagra.1036s0023 Cagra.6152s0006 Cagra.1671s0225 Cagra.1136s0015 Cagra.0099s0001 Cagra.0450s0020 Cagra.0712s0035
Cagra.0618s0005 Cagra.3132s0017 Cagra.1670s0010 Cagra.0570s0040 Cagra.24333s0005 Cagra.2864s0007 Cagra.22666s0002 Cagra.1562s0036 Cagra.2774s0007 Cagra.1189s0034 Cagra.0301s0003 Cagra.2438s0032 Cagra.6254s0045 Cagra.6304s0002 Cagra.4909s0040 Cagra.2826s0006 Cagra.5172s0004 Cagra.5647s0046 Cagra.0998s0022 Cagra.3132s0028 Cagra.0716s0009 Cagra.1022s0001 Cagra.6745s0007 Cagra.1629s0085 Cagra.3849s0001
Cagra.1952s0002 Cagra.1642s0064 Cagra.9553s0009 Cagra.1225s0045 Cagra.0824s0043 Cagra.2622s0028 Cagra.2552s0007 Cagra.1443s0015 Cagra.0147s0053 Cagra.4031s0006 Cagra.0706s0005 Cagra.16178s0003 Cagra.0897s0030 Cagra.9536s0003 Cagra.12607s0004 Cagra.0906s0022 Cagra.8024s0004 Cagra.4546s0001 Cagra.4960s0004 Cagra.1226s0092 Cagra.0094s0029 Cagra.2969s0012 Cagra.1080s0001 Cagra.17591s0001 Cagra.4936s0001
Cagra.4091s0009 Cagra.2007s0038 Cagra.1131s0016 Cagra.4909s0039 Cagra.2238s0008 Cagra.13596s0007 Cagra.1787s0004 Cagra.0154s0021 Cagra.1504s0051 Cagra.0157s0004 Cagra.0650s0010 Cagra.0434s0062 Cagra.0684s0030 Cagra.0345s0006 Cagra.2935s0012 Cagra.0096s0084 Cagra.6296s0003 Cagra.13170s0008 Cagra.6571s0004 Cagra.23907s0009 Cagra.4031s0015 Cagra.5905s0012 Cagra.0578s0009 Cagra.29065s0001 Cagra.3264s0003
Cagra.0084s0053 Cagra.0578s0006 Cagra.4960s0002 Cagra.0542s0019 Cagra.3641s0021 Cagra.13424s0011 Cagra.0691s0006 Cagra.1725s0018 Cagra.2179s0051 Cagra.0120s0003 Cagra.9162s0003 Cagra.0007s0083 Cagra.1917s0013 Cagra.0926s0003 Cagra.5249s0001 Cagra.0301s0065 Cagra.20712s0001 Cagra.18742s0003 Cagra.13063s0001 Cagra.0629s0025 Cagra.0860s0027 Cagra.1195s0024 Cagra.24786s0001 Cagra.1945s0007 Cagra.3166s0037
Cagra.0609s0002 Cagra.3145s0008 Cagra.2238s0046 Cagra.0043s0026 Cagra.1472s0012 Cagra.1873s0012 Cagra.7127s0003 Cagra.2204s0003 Cagra.0824s0111 Cagra.1968s0035 Cagra.1150s0008 Cagra.0622s0003 Cagra.8563s0001 Cagra.2826s0007 Cagra.0690s0003 Cagra.0026s0044 Cagra.0104s0012 Cagra.0255s0005 Cagra.23907s0008 Cagra.5742s0020 Cagra.1036s0055 Cagra.0248s0044 Cagra.0691s0007 Cagra.6622s0009 Cagra.5862s0018
Cagra.1704s0002 Cagra.1131s0015 Cagra.0301s0102 Cagra.1671s0341 Cagra.0690s0048 Cagra.7993s0003 Cagra.2175s0027 Cagra.4084s0002 Cagra.0084s0032
